Organism: Quercus lobata
Source: MapMan bin assignment (PLAZA 5.0)

Genes assigned to this bin (3):
- LOC115949611 (monosaccharide-sensing protein 2-like)
- LOC115974684 (monosaccharide-sensing protein 2-like)
- TMT2 (tonoplast monosaccharide transporter2)

MapMan bin: Solute transport > carrier-mediated transport > MFS superfamily > SP family > monosaccharide transporter (AZT)
Identifier: 24.2.2.1.4
Parent bin: Solute transport > carrier-mediated transport > MFS superfamily > SP family
